Pyridoxal 5'-phosphate salvage in Rhodoferax lacus

Class: Cofactor metabolism. Proteins placed by automatic annotation (unreviewed entries).

Sub-pathway: pyridoxal 5'-phosphate from pyridoxine 5'-phosphate
Step 1 of 1: pyridoxal 5'-phosphate synthase (EC 1.4.3.5). Genes: pdxH (DIC66_05555, A0A3E1RG13)
  pyridoxine 5'-phosphate + O2 = pyridoxal 5'-phosphate + H2O2 [RHEA:15149]
  pyridoxamine 5'-phosphate + O2 + H2O = pyridoxal 5'-phosphate + H2O2 + NH4(+) [RHEA:15817]
